# Peptidoglycan biosynthesis - Actinomadura graeca
KEGG pathway agra00550
Organism: Actinomadura graeca (Prokaryotes > Bacteria > Actinomycetota > Actinomadura)
Projected from a reference pathway through KEGG orthologs, so not all of it need apply to this organism.
Only part of this genome's gene assignments is listed here.
Class: Metabolism > Glycan biosynthesis and metabolism

Peptidoglycan is a macromolecule made of long aminosugar strands cross-linked by short peptides. It forms the cell wall in bacteria surrounding the cytoplasmic membrane. The glycan strands are typically comprised of repeating N-acetylglucosamine (GlcNAc) and N-acetylmuramic acid (MurNAc) disaccharides. Each MurNAc is linked to a peptide of three to five amino acid residues. Disaccharide subunits are first assembled on the cytoplasmic side of the bacterial membrane on a polyisoprenoid anchor (lipid I and II). Polymerization of disaccharide subunits by transglycosylases and cross-linking of glycan strands by transpeptidases occur on the other side of the membrane. Bacterial cell wall biosynthesis inhibitors form a major class of antibiotics.

## Reactions
- UDP-N-acetylmuramoyl-L-alanine => UDP-N-acetylmuramoyl-L-alanyl-D-glutamate. ATP + UDP-N-acetylmuramoyl-L-alanine + D-Glutamate <=> ADP + Orthophosphate + UDP-N-acetylmuramoyl-L-alanyl-D-glutamate (R02783, EC 6.3.2.9). Catalysed by UDP-N-acetylmuramoylalanine--D-glutamate ligase: AGRA3207_006886.
- MurAc(oyl-L-Ala-D-gamma-Glu-L-Lys-D-Ala-D-Ala)-diphospho-undecaprenol => Undecaprenyl-diphospho-N-acetylmuramoyl-(N-acetylglucosamine)-L-alanyl-gamma-D-glutamyl-L-lysyl-D-alanyl-D-alanine. MurAc(oyl-L-Ala-D-gamma-Glu-L-Lys-D-Ala-D-Ala)-diphospho-undecaprenol + UDP-N-acetyl-alpha-D-glucosamine <=> Undecaprenyl-diphospho-N-acetylmuramoyl-(N-acetylglucosamine)-L-alanyl-gamma-D-glutamyl-L-lysyl-D-alanyl-D-alanine + UDP (R05662, EC 2.4.1.227). Catalysed by UDP-N-acetylglucosamine--N-acetylmuramyl-(pentapeptide) pyrophosphoryl-undecaprenol N-acetylglucosamine transferase: murG (AGRA3207_006888).
- Undecaprenyl-diphospho-N-acetylmuramoyl-(N-acetylglucosamine)-L-alanyl-gamma-D-glutamyl-L-lysyl-D-alanyl-D-alanine => Undecaprenyl-diphospho-N-acetylmuramoyl-(N-acetylglucosamine)-L-alanyl-D-isoglutaminyl-L-lysyl-D-alanyl-D-alanine. ATP + Undecaprenyl-diphospho-N-acetylmuramoyl-(N-acetylglucosamine)-L-alanyl-gamma-D-glutamyl-L-lysyl-D-alanyl-D-alanine + Ammonia <=> ADP + Orthophosphate + Undecaprenyl-diphospho-N-acetylmuramoyl-(N-acetylglucosamine)-L-alanyl-D-isoglutaminyl-L-lysyl-D-alanyl-D-alanine (R05030, EC 6.3.5.13). Catalysed by lipid II isoglutaminyl synthase (glutamine-hydrolysing): AGRA3207_005219; lipid II isoglutaminyl synthase (glutamine-hydrolysing): AGRA3207_005218.
- Undecaprenyl-diphospho-N-acetylmuramoyl-L-alanyl-D-glutamyl-meso-2,6-diaminopimeloyl-D-alanyl-D-alanine => Undecaprenyl-diphospho-N-acetylmuramoyl-(N-acetylglucosamine)-L-alanyl-D-glutamyl-meso-2,6-diaminopimeloyl-D-alanyl-D-alanine. Undecaprenyl-diphospho-N-acetylmuramoyl-L-alanyl-D-glutamyl-meso-2,6-diaminopimeloyl-D-alanyl-D-alanine + UDP-N-acetyl-alpha-D-glucosamine <=> Undecaprenyl-diphospho-N-acetylmuramoyl-(N-acetylglucosamine)-L-alanyl-D-glutamyl-meso-2,6-diaminopimeloyl-D-alanyl-D-alanine + UDP (R05032, EC 2.4.1.227). Catalysed by UDP-N-acetylglucosamine--N-acetylmuramyl-(pentapeptide) pyrophosphoryl-undecaprenol N-acetylglucosamine transferase: murG.

## Other genes on the map
- mrdA (AGRA3207_001711): penicillin-binding protein 2 [K05515; EC 3.4.16.4]
- rodA (AGRA3207_001710): peptidoglycan glycosyltransferase [K05837; EC 2.4.99.28]
- dacB (AGRA3207_004636): serine-type D-Ala-D-Ala carboxypeptidase/endopeptidase (penicillin-binding protein 4) [K07259; EC 3.4.16.4, 3.4.21.-]
- AGRA3207_003205: M15 family metallopeptidase [K07260; EC 3.4.17.14]
